Glycogen biosynthesis in Marinobacter manganoxydans MnI7-9

Class: Glycan biosynthesis. Proteins placed by automatic annotation (unreviewed entries).

Member: glucose-1-phosphate adenylyltransferase (EC 2.7.7.27). Genes: glgC (KYE_01488, G6YNH3)
  alpha-D-glucose 1-phosphate + ATP + H(+) = ADP-alpha-D-glucose + diphosphate [RHEA:12120]
Member: starch synthase (EC 2.4.1.21). Genes: glgA (KYE_01478, G6YNH1)
  [(1->4)-alpha-D-glucosyl](n) + ADP-alpha-D-glucose = [(1->4)-alpha-D-glucosyl](n+1) + ADP + H(+) [RHEA:18189]
Other members. Genes: glgB (KYE_01483, G6YNH2)
